Chromatin organisation > histone chaperone activities > HIRA histone chaperone complex > component UBN
Oryza sativa Kitaake, MapMan bin assignment (PLAZA 5.0)

Identifier: 12.2.3.2
Parent bin: Chromatin organisation > histone chaperone activities > HIRA histone chaperone complex

Genes assigned to this bin (2):
- OsKitaake01g424600
- OsKitaake05g166000
